S-adenosyl-L-methionine biosynthesis in Haploplasma axanthum

Class: Amino-acid biosynthesis. Proteins placed by automatic annotation (unreviewed entries).

Sub-pathway: S-adenosyl-L-methionine from L-methionine
Step 1 of 1: methionine adenosyltransferase (EC 2.5.1.6). Genes: metK_1 (NCTC10138_00883, A0A449BDX6)
  L-methionine + ATP + H2O = S-adenosyl-L-methionine + phosphate + diphosphate [RHEA:21080]

Not placed at a step:
Other members. Genes: metK_2 (NCTC10138_01343, A0A449BEU9)
